Organism: Streptomyces griseomycini. Proteins placed by automatic annotation (unreviewed entries).

Sub-pathway: FAD from FMN
Step 1 of 1: FAD synthase (EC 2.7.7.2); riboflavin kinase (EC 2.7.1.26). Genes: FHS37_007599 (A0A7W7PY66)
  FMN + ATP + H(+) = FAD + diphosphate [RHEA:17237]
  riboflavin + ATP = FMN + ADP + H(+) [RHEA:14357]

Pathway: FAD biosynthesis (cofactor biosynthesis) in Streptomyces griseomycini.
